Organism: Brassica rapa
Source: MapMan bin assignment (PLAZA 5.0)

Genes assigned to this bin (1):
- BraA10t44130Z

MapMan bin: RNA processing > organelle machinery > RNA modification > C-to-U RNA editing > PPR-type RNA editing factor activities > RNA editing factor (MEF18)
Identifier: 16.11.3.3.4.13
Parent bin: RNA processing > organelle machinery > RNA modification > C-to-U RNA editing > PPR-type RNA editing factor activities
